# Cationic antimicrobial peptide (CAMP) resistance - Leifsonia sp. PS1209
KEGG pathway leif01503
Organism: Leifsonia sp. PS1209 (Prokaryotes > Bacteria > Actinomycetota > Leifsonia)
Projected from a reference pathway through KEGG orthologs, so not all of it need apply to this organism.
Only part of this genome's gene assignments is listed here.
Class: Human Diseases > Drug resistance: antimicrobial

Cationic antimicrobial peptides (CAMPs) play an important role in host defense against microbial infection and are key components of the innate immune response. These are found among all classes of life ranging from prokaryotes to humans. In addition to the natural peptides, thousands of synthetic variants have been produced. CAMPs weaken the integrity of the bacterial inner and outer membranes and subsequently kill bacterial cells. On the other hand, bacteria have developed a number of mechanisms against CAMPs. These resistance mechanisms include decreased affinity to CAMPs by substitution of anionic cell surface constituents with cationic molecules; biosynthesis and crosslinking of cell envelope components; external trapping mechanisms that bind or neutralize the CAMPs by direct secretion of proteins, or the release of CAMPs binding molecules from the host cell surface; membrane efflux pumps; and production of peptidases.

Genes:
  HF024_00085: peptidylprolyl isomerase [K03767; EC 5.2.1.8]
